One subsystem of EMBL GEMs Anaerocolumna aminovalerica DSM 1283, a genome-scale metabolic model of Anaerocolumna aminovalerica DSM 1283: 89 reactions and 60 genes.
The model file names no subsystems; reactions are grouped by the subsystem or pathway that their identifiers have in BiGG, VMH, KEGG or MetaCyc, so a group may be only a fragment of its pathway.

reaction | equation | compartment | EC | gene rule | PMID
Adenylate kinase | AMP + ATP <=> 2 ADP | cytosol | 2.7.4.3 | WP_091687959.1 | -
Adentylate kinase (GTP) | AMP + GTP <=> ADP + GDP | cytosol | 2.7.4.4 | WP_091687959.1 | -
Ap4A synthetase | 2 ATP + H+ => P1,P4-Bis(5'-adenosyl) tetraphosphate + Diphosphate | cytosol | 2.7.7 | WP_091688368.1 | -
Ap4A hydrolase | P1,P4-Bis(5'-adenosyl) tetraphosphate + H2O => 2 ADP + 2 H+ | cytosol | 3.6.1.41 | - | -
ATP amine hydrolysis (spontaneous) | ATP + H+ + H2O => ITP + Ammonium | cytosol | 3.5.4.18 | none (spontaneous) | -
Adentylate kinase (ITP) | AMP + ITP <=> ADP + IDP | cytosol | - | WP_091687959.1 | -
Nucleoside-triphosphatase (ITP) | H2O + ITP => H+ + IDP + Phosphate | cytosol | 3.6.1.5 | WP_091686265.1 | -
Nucleoside triphosphate pyrophosphorylase (itp) | H2O + ITP => H+ + IMP + Diphosphate | cytosol | 3.6.1.8 | WP_091687361.1 or WP_091688890.1 | -
5'-nucleotidase (IMP) | H2O + IMP => Inosine + Phosphate | cytosol | 3.1.3.5 | WP_091685842.1 | -
Inosine hydrolase | H2O + Inosine => Hypoxanthine + D-Ribose | cytosol | 3.2.2.8 | WP_091688072.1 | -
Hypoxanthine dehydrogenase | H2O + Hypoxanthine + NAD+ => H+ + NADH + Xanthine | cytosol | 1.17.1.4 | WP_091685350.1 or (WP_091683857.1 and WP_091683859.1 and WP_091683861.1) or (WP_091685403.1 and WP_091685404.1 and WP_091686123.1) or (WP_091685730.1 and WP_091685731.1 and WP_091685733.1) | -
Purine-nucleoside phosphorylase (Xanthosine) | Phosphate + Xanthosine <=> Alpha-D-Ribose 1-phosphate + Xanthine | cytosol | 2.4.2.1 | WP_091683422.1 or WP_091685032.1 | -
Purine-nucleoside phosphorylase (Adenosine) | Adenosine + Phosphate <=> Adenine + Alpha-D-Ribose 1-phosphate | cytosol | 2.4.2.1 | WP_091683422.1 or WP_091685032.1 | -
Adenine deaminase | Adenine + H+ + H2O => Hypoxanthine + Ammonium | cytosol | 3.5.4.2 | WP_091687400.1 | -
Hypoxanthine phosphoribosyltransferase (Hypoxanthine) | Hypoxanthine + 5-Phospho-alpha-D-ribose 1-diphosphate => IMP + Diphosphate | cytosol | 2.4.2.8 | WP_091688863.1 | -
Purine-nucleoside phosphorylase (Inosine) | Inosine + Phosphate <=> Hypoxanthine + Alpha-D-Ribose 1-phosphate | cytosol | 2.4.2.15 | WP_091683422.1 or WP_091685032.1 | -
Purine-nucleoside phosphorylase (Deoxyinosine) | Deoxyinosine + Phosphate <=> 2-Deoxy-D-ribose 1-phosphate + Hypoxanthine | cytosol | 2.4.2.4 | WP_091683422.1 or WP_091685032.1 | -
Deoxyuridine phosphorylase | Deoxyuridine + Phosphate <=> 2-Deoxy-D-ribose 1-phosphate + Uracil | cytosol | 2.4.2.4 | WP_091683422.1 or WP_091685022.1 or WP_091685032.1 | -
Purine-nucleoside phosphorylase (Deoxyadenosine) | Deoxyadenosine + Phosphate <=> 2-Deoxy-D-ribose 1-phosphate + Adenine | cytosol | 2.4.2.1 | WP_091683422.1 or WP_091685032.1 | -
Purine-nucleoside phosphorylase (Deoxyguanosine) | Deoxyguanosine + Phosphate <=> 2-Deoxy-D-ribose 1-phosphate + Guanine | cytosol | 2.4.2.4 | WP_091683422.1 or WP_091685032.1 | -
Thymidine phosphorylase | Phosphate + Thymidine <=> 2-Deoxy-D-ribose 1-phosphate + Thymine | cytosol | 2.4.2.4 | WP_091685022.1 | -
Guanine deaminase | Guanine + H+ + H2O => Ammonium + Xanthine | cytosol | 3.5.4.3 | WP_091685734.1 or WP_091686043.1 | -
Xanthine dehydrogenase | H2O + NAD+ + Xanthine => H+ + NADH + Urate | cytosol | 1.17.1.4 | WP_091685350.1 or (WP_091683857.1 and WP_091683859.1 and WP_091683861.1) or (WP_091685403.1 and WP_091685404.1 and WP_091686123.1) or (WP_091685730.1 and WP_091685731.1 and WP_091685733.1) | -
Xanthine phosphoribosyltransferase | 5-Phospho-alpha-D-ribose 1-diphosphate + Xanthine => Diphosphate + Xanthosine 5'-phosphate | cytosol | 2.4.2.8 | WP_091686790.1 | -
5'-nucleotidase (XMP) | H2O + Xanthosine 5'-phosphate => Phosphate + Xanthosine | cytosol | 3.1.3.5 | WP_091685842.1 | -
Guanine phosphoribosyltransferase | Guanine + 5-Phospho-alpha-D-ribose 1-diphosphate => GMP + Diphosphate | cytosol | 2.4.2.8 | WP_091684026.1 or WP_091688863.1 | -
Guanylate kinase (GMP:ATP) | ATP + GMP <=> ADP + GDP | cytosol | 2.7.4.8 | WP_091689292.1 | -
5'-nucleotidase (GMP) | GMP + H2O => Guanosine + Phosphate | cytosol | 3.1.3.5 | WP_091685842.1 | -
Purine-nucleoside phosphorylase (Guanosine) | Guanosine + Phosphate <=> Guanine + Alpha-D-Ribose 1-phosphate | cytosol | 2.4.2.15 | WP_091683422.1 or WP_091685032.1 | -
Pyrimidine-nucleoside phosphorylase (uracil) | Phosphate + Uridine <=> Alpha-D-Ribose 1-phosphate + Uracil | cytosol | 2.4.2.3 | WP_091683990.1 or WP_091685022.1 | -
Dihydrouracil dehydrogenase (NAD) | 5,6-dihydrouracil + NAD+ <=> H+ + NADH + Uracil | cytosol | 1.3.1.1 | - | -
Uracil phosphoribosyltransferase | 5-Phospho-alpha-D-ribose 1-diphosphate + Uracil => Diphosphate + UMP | cytosol | 2.4.2.9 | WP_091683997.1 | -
5'-nucleotidase (UMP) | H2O + UMP => Phosphate + Uridine | cytosol | 3.1.3.5 | WP_091684775.1 or WP_091685842.1 | -
Uridine kinase  ATPUridine | ATP + Uridine => ADP + H+ + UMP | cytosol | 2.7.1.48 | WP_091685648.1 or WP_091686536.1 | -
UMP kinase | ATP + UMP <=> ADP + UDP | cytosol | 2.7.4.4 | WP_091684281.1 or WP_091687336.1 or WP_091688382.1 | -
Uridine kinase (GTP:Uridine) | GTP + Uridine => GDP + H+ + UMP | cytosol | 2.7.1.48 | WP_091685648.1 or WP_091686536.1 | -
Adenine phosphoribosyltransferase | Adenine + 5-Phospho-alpha-D-ribose 1-diphosphate => AMP + Diphosphate | cytosol | 2.4.2.8 | WP_091684026.1 | -
Cytosine deaminase | Cytosine + H+ + H2O => Ammonium + Uracil | cytosol | 3.5.4.1 | WP_091688808.1 | -
Cytidylate kinase (CMP) | ATP + CMP <=> ADP + CDP | cytosol | 2.7.4.25 | WP_091684281.1 or WP_091687336.1 | -
Ribonucleoside-diphosphate reductase (CDP) | CDP + Reduced thioredoxin => DCDP + H2O + Oxidized thioredoxin | cytosol | 1.17.4.1 | WP_091687818.1 or (WP_091684904.1 and WP_091684906.1) | -
Cytidylate kinase (dCMP) | ATP + DCMP <=> ADP + DCDP | cytosol | 2.7.4.25 | WP_091684281.1 or WP_091687336.1 | -
Diguanylate cyclase | 2 GTP => 2 Diphosphate + Cyclic diguanosine monophosphate | cytosol | - | WP_091683585.1 or WP_091683832.1 or WP_091683834.1 or WP_091685727.1 or WP_091685899.1 or WP_091686332.1 or WP_091686951.1 or WP_091688557.1 or WP_091688620.1 or WP_091688646.1 or WP_091688731.1 | -
GTP amine hydrolysis (spontaneous) | GTP + H+ + H2O => Ammonium + XTP | cytosol | - | none (spontaneous) | -
Nucleoside triphosphate pyrophosphorylase (xtp) | H2O + XTP => H+ + Diphosphate + Xanthosine 5'-phosphate | cytosol | 3.6.1.66 | WP_091687361.1 | -
Linear diguanylate phosphodiesterase | H2O + 5-Phosphoguanylyl(3->5)guanosine => 2 GMP + H+ | cytosol | - | - | -
Nicotinate-nucleotide adenylyltransferase | ATP + H+ + Nicotinate D-ribonucleotide <=> Deamino-NAD+ + Diphosphate | cytosol | 2.7.7.18 | WP_091683608.1 | -
5'-nucleotidase (CMP) | CMP + H2O => Cytidine + Phosphate | cytosol | 3.1.3.91 | WP_091685842.1 | -
Cytidine deaminase | Cytidine + H+ + H2O => Ammonium + Uridine | cytosol | 3.5.4.5 | WP_091685031.1 or WP_091688661.1 | -
ATP:cytidine 5'-phosphotransferase | ATP + Cytidine => ADP + CMP + H+ | cytosol | 2.7.1.48 | WP_091686536.1 | -
Cytidine kinase (GTP) | Cytidine + GTP => CMP + GDP + H+ | cytosol | 2.7.1.48 | WP_091685648.1 or WP_091686536.1 | -
5'-nucleotidase (AMP) | AMP + H2O => Adenosine + Phosphate | cytosol | 3.1.3.5 | WP_091685842.1 | -
Adenosine kinase | Adenosine + ATP => ADP + AMP + H+ | cytosol | 2.7.1.74 | WP_091687959.1 | -
Nucleoside-triphosphatase (GTP) | GTP + H2O => GDP + H+ + Phosphate | cytosol | 3.6.5.6 | WP_091686265.1 | -
Nucleoside-triphosphatase (CTP) | CTP + H2O => CDP + H+ + Phosphate | cytosol | 3.6.1.5 | WP_091686265.1 | -
Nucleoside triphosphate pyrophosphorylase (gtp) | GTP + H2O => GMP + H+ + Diphosphate | cytosol | 3.6.1.8 | WP_091688890.1 | -
Nucleoside triphosphate pyrophosphorylase (ctp) | CTP + H2O => CMP + H+ + Diphosphate | cytosol | 3.6.1.8 | WP_091688890.1 | -
Nucleoside triphosphate pyrophosphorylase (atp) | ATP + H2O => AMP + H+ + Diphosphate | cytosol | 3.6.1.8 | WP_091688890.1 | -
Pyruvate kinase(2) | H+ + Phosphoenolpyruvate + UDP => Pyruvate + UTP | cytosol | 2.7.1.40 | - | -
Nucleoside triphosphate pyrophosphorylase (utp) | H2O + UTP => H+ + Diphosphate + UMP | cytosol | 3.6.1.8 | WP_091688890.1 | -
Ribonucleoside triphosphate reductase  UTP | Reduced thioredoxin + UTP => DUTP + H2O + Oxidized thioredoxin | cytosol | 1.17.4.2 | WP_091685691.1 | -
DUTP diphosphatase | DUTP + H2O => DUMP + H+ + Diphosphate | cytosol | 3.6.1.23 | WP_091685288.1 | -
5'-nucleotidase (dUMP) | DUMP + H2O => Deoxyuridine + Phosphate | cytosol | 3.1.3.89 | WP_091684775.1 or WP_091685100.1 or WP_091685842.1 | -
Deoxyuridine kinase (ATP:Deoxyuridine) | ATP + Deoxyuridine => ADP + DUMP + H+ | cytosol | 2.7.1.21 | WP_091683469.1 | -
Thymidylate synthase | DUMP + 5,10-Methylenetetrahydrofolate => 7,8-Dihydrofolate + DTMP | cytosol | 2.1.1.45 | WP_091685694.1 | -
DTMP kinase | ATP + DTMP <=> ADP + DTDP | cytosol | 2.7.4.9 | - | -
Nucleoside-diphosphate kinase (ATP:dTDP) | ATP + DTDP <=> ADP + DTTP | cytosol | 2.7.4.6 | - | -
Nucleoside triphosphate pyrophosphorylase (dttp) | DTTP + H2O => DTMP + H+ + Diphosphate | cytosol | 3.6.1.19 | WP_091688890.1 | -
5'-nucleotidase (dTMP) | DTMP + H2O => Phosphate + Thymidine | cytosol | 3.1.3.89 | WP_091684775.1 or WP_091685100.1 or WP_091685842.1 | -
Thymidine kinase (ATP:thymidine) | ATP + Thymidine => ADP + DTMP + H+ | cytosol | 2.7.1.21 | WP_091683469.1 | -
Uridylate kinase (dUMP) | ATP + DUMP <=> ADP + DUDP | cytosol | 2.7.4.9 | WP_091684281.1 or WP_091688382.1 | -
Ribonucleoside-diphosphate reductase (ADP) | ADP + Reduced thioredoxin => DADP + H2O + Oxidized thioredoxin | cytosol | 1.17.4.1 | WP_091687818.1 or (WP_091684904.1 and WP_091684906.1) | -
Deoxyadenylate kinase | ATP + DAMP <=> ADP + DADP | cytosol | 2.7.4.3 | WP_091687334.1 or WP_091687959.1 | -
Ribonucleoside-diphosphate reductase (GDP) | GDP + Reduced thioredoxin => DGDP + H2O + Oxidized thioredoxin | cytosol | 1.17.4.1 | WP_091687818.1 or (WP_091684904.1 and WP_091684906.1) | -
Deoxyguanylate kinase (dGMP:ATP) | ATP + DGMP <=> ADP + DGDP | cytosol | 2.7.4.8 | WP_091689292.1 | -
Ribonucleoside-diphosphate reductase (UDP) | Reduced thioredoxin + UDP => DUDP + H2O + Oxidized thioredoxin | cytosol | 1.17.4.1 | WP_091687818.1 or (WP_091684904.1 and WP_091684906.1) | -
Ribonucleoside triphosphate reductase  ATP | ATP + Reduced thioredoxin => DATP + H2O + Oxidized thioredoxin | cytosol | 1.17.4.2 | WP_091685691.1 | -
DATP amine hydrolysis (spontaneous) | DATP + H+ + H2O => DITP + Ammonium | cytosol | - | none (spontaneous) | -
Nucleoside triphosphate pyrophosphorylase (ditp) | DITP + H2O => DIMP + H+ + Diphosphate | cytosol | 3.6.1.66 | WP_091687361.1 or WP_091688890.1 | -
5'-nucleotidase (dIMP) | DIMP + H2O => Deoxyinosine + Phosphate | cytosol | - | WP_091685100.1 | -
Nucleoside triphosphate pyrophosphorylase (datp) | DATP + H2O => DAMP + H+ + Diphosphate | cytosol | 3.6.1.19 | WP_091688890.1 | -
5'-nucleotidase (dAMP) | DAMP + H2O => Deoxyadenosine + Phosphate | cytosol | 3.1.3.89 | WP_091685100.1 or WP_091685842.1 | -
Ribonucleoside triphosphate reductase  GTP | GTP + Reduced thioredoxin => DGTP + H2O + Oxidized thioredoxin | cytosol | 1.17.4.2 | WP_091685691.1 | -
Nucleoside triphosphate pyrophosphorylase (dgtp) | DGTP + H2O => DGMP + H+ + Diphosphate | cytosol | 3.6.1.19 | WP_091688890.1 | -
5'-nucleotidase (dGMP) | DGMP + H2O => Deoxyguanosine + Phosphate | cytosol | 3.1.3.89 | WP_091685100.1 or WP_091685842.1 | -
Nucleoside triphosphate tripolyhydrolase | DGTP + H2O => Deoxyguanosine + Inorganic triphosphate | cytosol | 3.1.5.1 | WP_091685555.1 | -
Ribonucleoside triphosphate reductase  CTP | CTP + Reduced thioredoxin => DCTP + H2O + Oxidized thioredoxin | cytosol | 1.17.4.2 | WP_091685691.1 | -
Nucleoside triphosphate pyrophosphorylase (dctp) | DCTP + H2O => DCMP + H+ + Diphosphate | cytosol | 3.6.1.65 | WP_091688890.1 | -
5'-nucleotidase (dCMP) | DCMP + H2O => Deoxycytidine + Phosphate | cytosol | 3.1.3.89 | WP_091685100.1 or WP_091685842.1 | -
Deoxycytidine deaminase | Deoxycytidine + H+ + H2O => Deoxyuridine + Ammonium | cytosol | 3.5.4.5 | WP_091685031.1 or WP_091688661.1 | -

Genes: WP_091687400.1, WP_091687959.1, WP_091684026.1, WP_091688368.1, WP_091688808.1, WP_091685031.1, WP_091688661.1, WP_091686536.1, WP_091685648.1, WP_091684281.1, WP_091687336.1, WP_091687334.1, WP_091689292.1, WP_091683585.1, WP_091683832.1, WP_091683834.1, WP_091685727.1, WP_091685899.1, WP_091686332.1, WP_091686951.1, WP_091688557.1, WP_091688620.1, WP_091688646.1, WP_091688731.1, WP_091683469.1, WP_091683422.1, WP_091685022.1, WP_091685032.1, WP_091685288.1, WP_091685734.1, WP_091686043.1, WP_091688863.1, WP_091685350.1, WP_091683857.1, WP_091683859.1, WP_091683861.1, WP_091685403.1, WP_091685404.1, WP_091686123.1, WP_091685730.1, WP_091685731.1, WP_091685733.1, WP_091688072.1, WP_091683608.1, WP_091684775.1, WP_091685100.1, WP_091685842.1, WP_091686265.1, WP_091688890.1, WP_091687361.1, WP_091685555.1, WP_091683990.1, WP_091687818.1, WP_091684904.1, WP_091684906.1, WP_091685691.1, WP_091685694.1, WP_091688382.1, WP_091683997.1, WP_091686790.1

Subsystem: Nucleotide Salvage Pathway